EMBL GEMs Algoriphagus terrigena DSM 22685: Glutamate metabolism
Organism: Algoriphagus terrigena DSM 22685
7 reactions and 9 genes.
The model file names no subsystems; reactions are grouped by the subsystem or pathway that their identifiers have in BiGG, VMH, KEGG or MetaCyc, so a group may be only a fragment of its pathway.

- L-Glutamine + H2O -> L-Glutamate + Ammonium in the periplasm. Glutaminase (EC 6.3.5.5), encoded by WP_026968133.1 or WP_026968692.1.
- ATP + L-Glutamate + Ammonium -> ADP + L-Glutamine + H+ + Phosphate in the cytosol. Glutamine synthetase (EC 6.3.1.2), encoded by WP_026965963.1.
- L-Glutamine + H2O -> L-Glutamate + Ammonium in the cytosol. Glutaminase (EC 6.3.5.5), encoded by WP_026968133.1 or WP_026969879.1.
- L-Glutamate + H+ -> 4-Aminobutanoate + CO2 in the cytosol. Glutamate Decarboxylase (EC 4.1.1.15), encoded by WP_026967188.1.
- L-Glutamate + H2O + NAD+ -> 2-Oxoglutarate + H+ + NADH + Ammonium in the cytosol. Glutamate dehydrogenase  NAD (EC 1.4.1.4), encoded by WP_026966328.1.
- L-Glutamate + H2O + NADP+ <-> 2-Oxoglutarate + H+ + NADPH + Ammonium in the cytosol. Glutamate dehydrogenase (NADP) (EC 1.4.1.4), encoded by WP_026966328.1 or WP_026967393.1.
- 2-Oxoglutarate + L-Glutamine + H+ + NADPH -> 2 L-Glutamate + NADP+ in the cytosol. Glutamate synthase (NADPH) (EC 1.4.1.13), encoded by WP_026969553.1 and WP_026969554.1.